# Glycerophospholipid metabolism - Thermodesulfovibrio obliviosus
KEGG pathway tob00564
Organism: Thermodesulfovibrio obliviosus (Prokaryotes > Bacteria > Nitrospirota > Thermodesulfovibrio)
Genes are placed on KEGG's reference pathway by orthology. The organism may not use every step.
Only part of this genome's gene assignments is listed here.
Class: Metabolism > Lipid metabolism

[Reactions]
* CDP-diacylglycerol => Phosphatidylserine. CDP-diacylglycerol + L-Serine <=> CMP + Phosphatidylserine (R01800, EC 2.7.8.8). Catalysed by CDP-diacylglycerol---serine O-phosphatidyltransferase: pssA (V4D31_05895).
* sn-Glycerol 3-phosphate => 1-Acyl-sn-glycerol 3-phosphate. Acyl phosphate + sn-Glycerol 3-phosphate <=> 1-Acyl-sn-glycerol 3-phosphate + Orthophosphate (R12241, EC 2.3.1.275). Catalysed by acyl phosphate:glycerol-3-phosphate acyltransferase: plsY (V4D31_01090).
* CDP-diacylglycerol => Phosphatidylglycerophosphate. CDP-diacylglycerol + sn-Glycerol 3-phosphate <=> CMP + Phosphatidylglycerophosphate (R01801, EC 2.7.8.5). Catalysed by CDP-diacylglycerol---glycerol-3-phosphate 3-phosphatidyltransferase: pgsA (V4D31_01095).
* Phosphatidylglycerophosphate => Phosphatidylglycerol. Phosphatidylglycerophosphate + H2O <=> Phosphatidylglycerol + Orthophosphate (R02029, EC 3.1.3.27). Catalysed by phosphatidylglycerophosphatase A: V4D31_07740.
* CDP-diacylglycerol + Phosphatidylglycerol => Cardiolipin. Phosphatidylglycerol + CDP-diacylglycerol <=> Cardiolipin + CMP (R02030, EC 2.7.8.41). Catalysed by cardiolipin synthase (CMP-forming): V4D31_08880.

[Modules complete in this genome]
* Phosphatidylethanolamine (PE) biosynthesis, PA => PS => PE (M00093)
